A KEGG organism pathway
Organism: Bacillus carboniphilus (Prokaryotes > Bacteria > Bacilli > Bacillus)
Derived from the reference map by orthology, which does not show that the pathway is active here.

Reactions:
* 5-Oxoproline => L-Glutamate. ATP + 5-Oxoproline + 2 H2O <=> ADP + Orthophosphate + L-Glutamate (R00251, EC 3.5.2.9). Catalysed by 5-oxoprolinase (ATP-hydrolysing) subunit A: LC087_17315.
* Glutathione => Glutathione disulfide. Hydrogen peroxide + 2 Glutathione <=> Glutathione disulfide + 2 H2O (R00274, EC 1.11.1.9). Catalysed by glutathione peroxidase: LC087_00450.
* Cys-Gly => Glycine + L-Cysteine. Cys-Gly + H2O <=> L-Cysteine + Glycine (R00899, EC 3.4.11.1). Catalysed by leucyl aminopeptidase: LC087_10060.
* R-S-Cysteinylglycine => S-Substituted L-cysteine + Glycine. R-S-Cysteinylglycine + H2O <=> S-Substituted L-cysteine + Glycine (R04951, EC 3.4.11.1). Catalysed by leucyl aminopeptidase: LC087_10060.
* NADP+ => NADPH. Isocitrate + NADP+ <=> 2-Oxoglutarate + CO2 + NADPH + H+ (R00267, EC 1.1.1.42). Catalysed by isocitrate dehydrogenase: icd (LC087_08835).
* NADP+ => NADPH. 6-Phospho-D-gluconate + NADP+ <=> D-Ribulose 5-phosphate + CO2 + NADPH + H+ (R01528, EC 1.1.1.44). Catalysed by 6-phosphogluconate dehydrogenase: gndA (LC087_06955).
* NADP+ => NADPH. beta-D-Glucose 6-phosphate + NADP+ <=> D-Glucono-1,5-lactone 6-phosphate + NADPH + H+ (R02736, EC 1.1.1.363, 1.1.1.49). Catalysed by glucose-6-phosphate 1-dehydrogenase: zwf (LC087_06945).
* Putrescine => Spermidine. S-Adenosylmethioninamine + Putrescine <=> 5'-Methylthioadenosine + Spermidine (R01920, EC 2.5.1.16). Catalysed by spermidine synthase: speE (LC087_12865), LC087_16660.
* Cadaverine => Aminopropylcadaverine. S-Adenosylmethioninamine + Cadaverine <=> 5'-Methylthioadenosine + Aminopropylcadaverine (R08359, EC 2.5.1.16). Catalysed by spermidine synthase: speE, LC087_16660.

This pathway is Glutathione metabolism - Bacillus carboniphilus.
KEGG pathway bcao00480
Class: Metabolism > Metabolism of other amino acids
